Organism: Mytilinidion resinicola. Proteins placed by automatic annotation (unreviewed entries).

Sub-pathway: chorismate from D-erythrose 4-phosphate and phosphoenolpyruvate
Step 1 of 7: 3-deoxy-7-phosphoheptulonate synthase (EC 2.5.1.54). Genes: BDZ99DRAFT_539676 (A0A6A6YBF0), BDZ99DRAFT_458610 (A0A6A6Z097)
  D-erythrose 4-phosphate + phosphoenolpyruvate + H2O = 7-phospho-2-dehydro-3-deoxy-D-arabino-heptonate + phosphate [RHEA:14717]
Step 6 of 7: 3-phosphoshikimate 1-carboxyvinyltransferase (EC 2.5.1.19); 3-dehydroquinate synthase (EC 4.2.3.4); 3-dehydroquinate dehydratase (EC 4.2.1.10); shikimate dehydrogenase (NADP(+)) (EC 1.1.1.25); shikimate kinase (EC 2.7.1.71). Genes: BDZ99DRAFT_454166 (A0A6A6Y566)
  3-phosphoshikimate + phosphoenolpyruvate = 5-O-(1-carboxyvinyl)-3-phosphoshikimate + phosphate [RHEA:21256]
  7-phospho-2-dehydro-3-deoxy-D-arabino-heptonate = 3-dehydroquinate + phosphate [RHEA:21968]
  3-dehydroquinate = 3-dehydroshikimate + H2O [RHEA:21096]
  shikimate + NADP(+) = 3-dehydroshikimate + NADPH + H(+) [RHEA:17737]
  shikimate + ATP = 3-phosphoshikimate + ADP + H(+) [RHEA:13121]
Step 7 of 7: chorismate synthase (EC 4.2.3.5). Genes: BDZ99DRAFT_468534 (A0A6A6Y4Q0)
  5-O-(1-carboxyvinyl)-3-phosphoshikimate = chorismate + phosphate [RHEA:21020]

Pathway: chorismate biosynthesis (metabolic intermediate biosynthesis) in Mytilinidion resinicola.
